Organism: Tropicibacter naphthalenivorans. Proteins placed by automatic annotation (unreviewed entries).

Sub-pathway: cob(II)yrinate a,c-diamide from precorrin-2 (aerobic route)
Step 9 of 10: hydrogenobyrinic acid a,c-diamide synthase (glutamine-hydrolyzing) (EC 6.3.5.9). Genes: cobB_2 (TRN7648_03179, A0A0P1GH21)
  hydrogenobyrinate + 2 L-glutamine + 2 ATP + 2 H2O = hydrogenobyrinate a,c-diamide + 2 L-glutamate + 2 ADP + 2 phosphate + 2 H(+) [RHEA:12544]

Sub-pathway: adenosylcobalamin from cob(II)yrinate a,c-diamide
Step 2 of 7: corrinoid adenosyltransferase (EC 2.5.1.17). Genes: TRN7648_02250 (A0A0N7LZY3), cobO (TRN7648_03191, A0A0P1GH36)
  2 cob(II)alamin + reduced [electron-transfer flavoprotein] + 2 ATP = 2 adenosylcob(III)alamin + 2 triphosphate + oxidized [electron-transfer flavoprotein] + 3 H(+) [RHEA:28671]
  2 cob(II)yrinate a,c diamide + reduced [electron-transfer flavoprotein] + 2 ATP = 2 adenosylcob(III)yrinate a,c-diamide + 2 triphosphate + oxidized [electron-transfer flavoprotein] + 3 H(+) [RHEA:11528]
Step 5 of 7: adenosylcobinamide-phosphate guanylyltransferase (EC 2.7.7.62); adenosylcobinamide kinase (EC 2.7.1.156). Genes: cobP (TRN7648_03197, A0A0N7M0M1)
  adenosylcob(III)inamide phosphate + GTP + H(+) = adenosylcob(III)inamide-GDP + diphosphate [RHEA:22712]
  adenosylcob(III)inamide + ATP = adenosylcob(III)inamide phosphate + ADP + H(+) [RHEA:15769]
  adenosylcob(III)inamide + GTP = adenosylcob(III)inamide phosphate + GDP + H(+) [RHEA:15765]
Step 7 of 7: adenosylcobinamide-GDP ribazoletransferase (EC 2.7.8.26). Genes: cobS_2 (TRN7648_01244, A0A0P1G5H7), cobS_3 (TRN7648_03199, A0A0P1GG82)
  alpha-ribazole + adenosylcob(III)inamide-GDP = adenosylcob(III)alamin + GMP + H(+) [RHEA:16049]
  alpha-ribazole 5'-phosphate + adenosylcob(III)inamide-GDP = adenosylcob(III)alamin 5'-phosphate + GMP + H(+) [RHEA:23560]

Not placed at a step:
Member: threonine-phosphate decarboxylase (EC 4.1.1.81). Genes: hisC (TRN7648_03193, A0A0P1H1N8)
  O-phospho-L-threonine + H(+) = (R)-1-aminopropan-2-yl phosphate + CO2 [RHEA:11492]
Other members. Genes: cobM (TRN7648_03180, A0A0N7M0L7), cobJ (TRN7648_03184, A0A0N7M0L8), cobK_1 (TRN7648_01107, A0A0P1G532), cobQ (TRN7648_03192, A0A0P1GG77), cobK_2 (TRN7648_03183, A0A0P1GGB1), cobI (TRN7648_03185, A0A0P1GW40), cobH (TRN7648_03186, A0A0P1GXX9), cobL (TRN7648_03182, A0A0P1GY92), cobD (TRN7648_03194, A0A0P1GYA2)

Pathway: adenosylcobalamin biosynthesis (cofactor biosynthesis) in Tropicibacter naphthalenivorans.
